Pyridoxine 5'-phosphate biosynthesis in Mastacembelus armatus

Class: Cofactor biosynthesis. Proteins placed by automatic annotation (unreviewed entries).

Sub-pathway: pyridoxine 5'-phosphate from D-erythrose 4-phosphate
Step 3 of 5: phosphoserine transaminase (EC 2.6.1.52). Genes: ENSMAMG00000007654.2 (A0A3Q3LMU5)
  O-phospho-L-serine + 2-oxoglutarate = 3-phosphooxypyruvate + L-glutamate [RHEA:14329]
  4-(phosphooxy)-L-threonine + 2-oxoglutarate = (R)-3-hydroxy-2-oxo-4-phosphooxybutanoate + L-glutamate [RHEA:16573]
